L-lysine degradation via saccharopine pathway in Kuraishia capsulata CBS 1993

Class: Amino-acid degradation. Proteins placed by automatic annotation (unreviewed entries).

Other members. Genes: KUCA_T00005662001 (W6MSH8)
